Pyridoxal 5'-phosphate salvage in Luteimonas gilva

Class: Cofactor metabolism. Proteins placed by automatic annotation (unreviewed entries).

Sub-pathway: pyridoxal 5'-phosphate from pyridoxine 5'-phosphate
Step 1 of 1: pyridoxal 5'-phosphate synthase (EC 1.4.3.5). Genes: pdxH (FCE95_12360, A0A4U5JWL8)
  pyridoxine 5'-phosphate + O2 = pyridoxal 5'-phosphate + H2O2 [RHEA:15149]
  pyridoxamine 5'-phosphate + O2 + H2O = pyridoxal 5'-phosphate + H2O2 + NH4(+) [RHEA:15817]
